Streptomycin biosynthesis in unclassified Prevotellaceae (metagenomic species pangenome msp_0920)
Subsystem of Gut microbiome atlas model msp_0920, a genome-scale metabolic model of unclassified Prevotellaceae (metagenomic species pangenome msp_0920). It holds 7 reactions.
The model file names no subsystems; reactions are grouped by the subsystem or pathway that their identifiers have in BiGG, VMH, KEGG or MetaCyc, so a group may be only a fragment of its pathway.

reaction | equation | compartment | EC | gene rule | PMID
ATP:D-glucose 6-phosphotransferase | ATP + D-Glucose → ADP + D-glucose-6-phosphate | cytosol | 2.7.1.1, 2.7.1.2 | - | -
myo-Inositol:NAD+ 2-oxidoreductase | NADH + H+ + 2-Inosose → NAD + L-Inositol | cytosol | 1.1.1.18 | - | -
1D-myo-Inositol 3-phosphate phosphahydrolase | H2O + Inositol 3-phosphate → Phosphate + H+ + L-Inositol | cytosol | 3.1.3.25 | - | -
dTTP:alpha-D-glucose-1-phosphate thymidylyltransferase | Glucose-1-phosphate + TTP ⇌ PPi + dTDPglucose | cytosol | 2.7.7.24, 2.7.7.33 | - | -
dTDPglucose 4,6-hydro-lyase | dTDPglucose → H2O + dTDP-4-oxo-6-deoxy-D-glucose | cytosol | 4.2.1.46 | - | -
dTDP-4-dehydro-6-deoxy-D-glucose 3,5-epimerase | dTDP-4-oxo-6-deoxy-D-glucose ⇌ dTDP-4-oxo-L-rhamnose | cytosol | 5.1.3.13 | - | -
dTDP-6-deoxy-L-mannose:NADP+ 4-oxidoreductase | NADPH + H+ + dTDP-4-oxo-L-rhamnose → NADP + dTDP-rhamnose | cytosol | 1.1.1.133 | - | -